# Citrate cycle (TCA cycle) - Deinococcus proteolyticus
KEGG pathway dpt00020
Organism: Deinococcus proteolyticus (Prokaryotes > Bacteria > Deinococcota > Deinococcus)
Genes are placed on KEGG's reference pathway by orthology. The organism may not use every step.
Class: Metabolism > Carbohydrate metabolism

The citrate cycle (TCA cycle, Krebs cycle) is an important aerobic pathway for the final steps of the oxidation of carbohydrates and fatty acids. The cycle starts with acetyl-CoA, the activated form of acetate, derived from glycolysis and pyruvate oxidation for carbohydrates and from beta oxidation of fatty acids. The two-carbon acetyl group in acetyl-CoA is transferred to the four-carbon compound of oxaloacetate to form the six-carbon compound of citrate. In a series of reactions two carbons in citrate are oxidized to CO2 and the reaction pathway supplies NADH for use in the oxidative phosphorylation and other metabolic processes. The pathway also supplies important precursor metabolites including 2-oxoglutarate. At the end of the cycle the remaining four-carbon part is transformed back to oxaloacetate. According to the genome sequence data, many organisms seem to lack genes for the full cycle, but contain genes for specific segments.

Citrate cycle (TCA cycle, Krebs cycle) (module M00009, complete in this genome):
Step 1: Acetyl-CoA + Oxaloacetate <=> Citrate. Citrate + CoA <=> Acetyl-CoA + H2O + Oxaloacetate (R00351, EC 2.3.3.1). Catalysed by citrate synthase: Deipr_0432.
Step 2: Citrate <=> Isocitrate. Citrate <=> cis-Aconitate + H2O (R01325, EC 4.2.1.3). Catalysed by aconitate hydratase: Deipr_1153. Then: Isocitrate <=> cis-Aconitate + H2O (R01900, EC 4.2.1.3). Catalysed by aconitate hydratase: Deipr_1153. Alternatively: Citrate <=> Isocitrate (R01324, EC 4.2.1.3). Catalysed by aconitate hydratase: Deipr_1153.
Step 3: Isocitrate => 2-Oxoglutarate. Isocitrate + NADP+ <=> Oxalosuccinate + NADPH + H+ (R01899, EC 1.1.1.42). Catalysed by isocitrate dehydrogenase: Deipr_0474. Then: Oxalosuccinate <=> 2-Oxoglutarate + CO2 (R00268, EC 1.1.1.42). Catalysed by isocitrate dehydrogenase: Deipr_0474. Alternatively: Isocitrate + NADP+ <=> 2-Oxoglutarate + CO2 + NADPH + H+ (R00267, EC 1.1.1.42). Catalysed by isocitrate dehydrogenase: Deipr_0474.
Step 4: 2-Oxoglutarate + Enzyme N6-(lipoyl)lysine => [Dihydrolipoyllysine-residue succinyltransferase] S-succinyldihydrolipoyllysine. 2-Oxoglutarate + Thiamin diphosphate <=> 3-Carboxy-1-hydroxypropyl-ThPP + CO2 (R00621, EC 1.2.4.2). Catalysed by 2-oxoglutarate dehydrogenase E1 component: Deipr_1755. Then: 3-Carboxy-1-hydroxypropyl-ThPP + Enzyme N6-(lipoyl)lysine <=> [Dihydrolipoyllysine-residue succinyltransferase] S-succinyldihydrolipoyllysine + Thiamin diphosphate (R03316, EC 1.2.4.2). Catalysed by 2-oxoglutarate dehydrogenase E1 component: Deipr_1755. Alternatively: 2-Oxoglutarate + Enzyme N6-(lipoyl)lysine <=> [Dihydrolipoyllysine-residue succinyltransferase] S-succinyldihydrolipoyllysine + CO2 (R01700, EC 1.2.4.2). Catalysed by 2-oxoglutarate dehydrogenase E1 component: Deipr_1755.
Step 5: [Dihydrolipoyllysine-residue succinyltransferase] S-succinyldihydrolipoyllysine <=> Succinyl-CoA + Enzyme N6-(dihydrolipoyl)lysine. Succinyl-CoA + Enzyme N6-(dihydrolipoyl)lysine <=> CoA + [Dihydrolipoyllysine-residue succinyltransferase] S-succinyldihydrolipoyllysine (R02570, EC 2.3.1.61). Catalysed by 2-oxoglutarate dehydrogenase E2 component (dihydrolipoamide succinyltransferase): Deipr_1754.
Step 6: Enzyme N6-(dihydrolipoyl)lysine <=> Enzyme N6-(lipoyl)lysine. Enzyme N6-(dihydrolipoyl)lysine + NAD+ <=> Enzyme N6-(lipoyl)lysine + NADH + H+ (R07618, EC 1.8.1.4). Catalysed by dihydrolipoyl dehydrogenase: Deipr_0027, Deipr_2271.
Step 7: Succinyl-CoA <=> Succinate. ATP + Succinate + CoA <=> ADP + Orthophosphate + Succinyl-CoA (R00405, EC 6.2.1.5). Catalysed by succinyl-CoA synthetase alpha subunit: Deipr_0965; succinyl-CoA synthetase beta subunit: Deipr_0966.
Step 8: Succinate <=> Fumarate. Quinone + Succinate <=> Hydroquinone + Fumarate (R02164, EC 1.3.5.1). Catalysed by succinate dehydrogenase flavoprotein subunit: Deipr_0995; succinate dehydrogenase iron-sulfur subunit: Deipr_0994; succinate dehydrogenase cytochrome b subunit: Deipr_0997; succinate dehydrogenase membrane anchor subunit: Deipr_0996.
Step 9: Fumarate <=> (S)-Malate. (S)-Malate <=> Fumarate + H2O (R01082, EC 4.2.1.2). Catalysed by fumarate hydratase, class II: Deipr_1747.
Step 10: (S)-Malate <=> Oxaloacetate. (S)-Malate + NAD+ <=> Oxaloacetate + NADH + H+ (R00342, EC 1.1.1.37). Catalysed by malate dehydrogenase: Deipr_0097.

Pyruvate oxidation, pyruvate => acetyl-CoA (module M00307, complete in this genome):
Step 1: Pyruvate + Thiamin diphosphate => 2-(alpha-Hydroxyethyl)thiamine diphosphate. Pyruvate + Thiamin diphosphate <=> 2-(alpha-Hydroxyethyl)thiamine diphosphate + CO2 (R00014, EC 1.2.4.1). Catalysed by pyruvate dehydrogenase E1 component subunit alpha: Deipr_1844; pyruvate dehydrogenase E1 component subunit beta: Deipr_1843; pyruvate dehydrogenase E1 component: Deipr_1252.
Step 2: 2-(alpha-Hydroxyethyl)thiamine diphosphate + Enzyme N6-(lipoyl)lysine <=> [Dihydrolipoyllysine-residue acetyltransferase] S-acetyldihydrolipoyllysine + Thiamin diphosphate (R03270, EC 1.2.4.1). Catalysed by pyruvate dehydrogenase E1 component subunit alpha: Deipr_1844; pyruvate dehydrogenase E1 component subunit beta: Deipr_1843; pyruvate dehydrogenase E1 component: Deipr_1252.
Step 3: [Dihydrolipoyllysine-residue acetyltransferase] S-acetyldihydrolipoyllysine <=> Acetyl-CoA + Enzyme N6-(dihydrolipoyl)lysine. Acetyl-CoA + Enzyme N6-(dihydrolipoyl)lysine <=> CoA + [Dihydrolipoyllysine-residue acetyltransferase] S-acetyldihydrolipoyllysine (R02569, EC 2.3.1.12). Catalysed by pyruvate dehydrogenase E2 component (dihydrolipoyllysine-residue acetyltransferase): Deipr_1251.
  Alternative to steps 1-3: Pyruvate => Acetyl-CoA. Pyruvate + CoA + NAD+ <=> Acetyl-CoA + CO2 + NADH + H+ (R00209, EC 1.2.1.104). Catalysed by pyruvate dehydrogenase E1 component subunit alpha: Deipr_1844; pyruvate dehydrogenase E1 component subunit beta: Deipr_1843; pyruvate dehydrogenase E1 component: Deipr_1252; dihydrolipoyl dehydrogenase: Deipr_0027, Deipr_2271; pyruvate dehydrogenase E2 component (dihydrolipoyllysine-residue acetyltransferase): Deipr_1251.
Step 4: Enzyme N6-(dihydrolipoyl)lysine <=> Enzyme N6-(lipoyl)lysine. Reaction R07618 (Deipr_0027, Deipr_2271), as in step 6 of module M00009.

Further reactions:
  Oxaloacetate => Phosphoenolpyruvate. ATP + Oxaloacetate <=> ADP + Phosphoenolpyruvate + CO2 (R00341, EC 4.1.1.49). Catalysed by phosphoenolpyruvate carboxykinase (ATP): Deipr_0924.

Modules complete in this genome:
  Citrate cycle, first carbon oxidation, oxaloacetate => 2-oxoglutarate (M00010)
  Citrate cycle, second carbon oxidation, 2-oxoglutarate => oxaloacetate (M00011)
  Gluconeogenesis, oxaloacetate => fructose-6P (M00003)
  Citrate cycle (TCA cycle, Krebs cycle) (M00009)
  Pyruvate oxidation, pyruvate => acetyl-CoA (M00307)
